Pathway: Thiamine metabolism - Lactobacillus paragasseri
KEGG pathway lpw00730
Organism: Lactobacillus paragasseri (Prokaryotes > Bacteria > Bacilli > Lactobacillus)
Derived from the reference map by orthology, which does not show that the pathway is active here.
Class: Metabolism > Metabolism of cofactors and vitamins

Reactions
Adenylyl-[sulfur-carrier protein] => Thiocarboxy-[sulfur-carrier protein]. [Enzyme]-S-sulfanylcysteine + Adenylyl-[sulfur-carrier protein] + Reduced acceptor <=> AMP + Thiocarboxy-[sulfur-carrier protein] + [Enzyme]-cysteine + Acceptor (R07461, EC 2.8.1.4). Catalysed by tRNA uracil 4-sulfurtransferase: thiI (LpgJCM5343_12240).
4-Amino-2-methyl-5-(phosphooxymethyl)pyrimidine => 4-Amino-5-hydroxymethyl-2-methylpyrimidine diphosphate. ATP + 4-Amino-2-methyl-5-(phosphooxymethyl)pyrimidine <=> ADP + 4-Amino-5-hydroxymethyl-2-methylpyrimidine diphosphate (R04509, EC 2.7.4.7). Catalysed by hydroxymethylpyrimidine/phosphomethylpyrimidine kinase: thiD (LpgJCM5343_17150).
Thiamin monophosphate => Thiamine. Thiamin monophosphate + H2O <=> Thiamine + Orthophosphate (R02135, EC 3.1.3.100). Catalysed by ribosome biogenesis GTPase / thiamine phosphate phosphatase: rsgA (LpgJCM5343_07180).
Thiamine => Thiamin diphosphate. ATP + Thiamine <=> AMP + Thiamin diphosphate (R00619, EC 2.7.6.2). Catalysed by thiamine pyrophosphokinase: tpk (LpgJCM5343_07200).
4-Amino-5-hydroxymethyl-2-methylpyrimidine => 4-Amino-2-methyl-5-(phosphooxymethyl)pyrimidine. ATP + 4-Amino-5-hydroxymethyl-2-methylpyrimidine <=> ADP + 4-Amino-2-methyl-5-(phosphooxymethyl)pyrimidine (R03471, EC 2.7.1.49). Catalysed by hydroxymethylpyrimidine/phosphomethylpyrimidine kinase: thiD.
Thiamin diphosphate => Thiamin monophosphate. Thiamin diphosphate + H2O <=> Thiamin monophosphate + Orthophosphate (R00615, EC 3.6.1.-). Catalysed by ribosome biogenesis GTPase / thiamine phosphate phosphatase: rsgA.
Thiamin diphosphate => Thiamin triphosphate. Thiamin diphosphate + ADP <=> Thiamin triphosphate + AMP (R11319, EC 2.7.4.3). Catalysed by adenylate kinase: adk (LpgJCM5343_03070).
D-Glyceraldehyde 3-phosphate + Pyruvate => 1-Deoxy-D-xylulose 5-phosphate. Pyruvate + D-Glyceraldehyde 3-phosphate <=> 1-Deoxy-D-xylulose 5-phosphate + CO2 (R05636, EC 2.2.1.7). Catalysed by 1-deoxy-D-xylulose-5-phosphate synthase: dxs (LpgJCM5343_03480).
[Enzyme]-cysteine + L-Cysteine => [Enzyme]-S-sulfanylcysteine. [Enzyme]-cysteine + L-Cysteine <=> [Enzyme]-S-sulfanylcysteine + L-Alanine (R07460, EC 2.8.1.7). Catalysed by cysteine desulfurase: nifS (LpgJCM5343_11920), nifS (LpgJCM5343_12250).
